One subsystem of EMBL GEMs Tissierella creatinophila DSM 6911, a genome-scale metabolic model of Tissierella creatinophila DSM 6911: 6 reactions and 5 genes.
The model file names no subsystems; reactions are grouped by the subsystem or pathway that their identifiers have in BiGG, VMH, KEGG or MetaCyc, so a group may be only a fragment of its pathway.

1. D alanyl aminopeptidase, EC 3.4.13.22
   D-Alanyl-D-alanine + H2O → 2 D-Alanine  (extracellular space)
   Genes: WP_075726602.1

2. Dihydroxy acid dehydratase  2 3 dihydroxy 3 methylpentanoate
   (R)-2,3-Dihydroxy-3-methylpentanoate → H2O + R 2 Oxo 3 methylpentanoate  (cytosol)

3. Isoleucine dehydrogenase, EC 1.4.1.20, 1.4.1.9
   H2O + L-Isoleucine + NAD+ ⇌ H+ + NADH + Ammonium + R 2 Oxo 3 methylpentanoate  (cytosol)
   Genes: WP_075724459.1

4. Imidazole glycerol 3 phosphate synthase, EC 2.4.2.-, 4.1.3.-, 4.3.2.
   L-Glutamine + 5-[(5-phospho-1-deoxyribulos-1-ylamino)methylideneamino]-1-(5-phosphoribosyl)imidazole-4-carboxamide → 5-Amino-1-(5-Phospho-D-ribosyl)imidazole-4-carboxamide + D-erythro-1-(Imidazol-4-yl)glycerol 3-phosphate + L-Glutamate + 2 H+  (cytosol)
   Genes: WP_075725542.1

5. Ornithine transacetylase, EC 2.3.1.35
   N2-Acetyl-L-ornithine + L-Glutamate ⇌ N-Acetyl-L-glutamate + L Ornithine  (cytosol)
   Genes: WP_075726716.1

6. Phosphoribosyl AMP cyclohydrolase, EC 3.5.4.19
   H+ + H2O + 1-(5-Phosphoribosyl)-AMP → 1-(5-Phosphoribosyl)-5-[(5-phosphoribosylamino)methylideneamino]imidazole-4-carboxamide  (cytosol)
   Genes: WP_084191825.1

Subsystem: Amino acids and related molecules